Organism: Punica granatum
Source: MapMan bin assignment (PLAZA 5.0)

Genes assigned to this bin (1):
- PGR119G0338

MapMan bin: RNA processing > pre-mRNA splicing > U2-type-intron-specific major spliceosome > U1 small nuclear ribonucleoprotein particle (snRNP) > accessory protein activities > pre-mRNA-processing protein (LUC7)
Identifier: 16.2.1.1.5.2
Parent bin: RNA processing > pre-mRNA splicing > U2-type-intron-specific major spliceosome > U1 small nuclear ribonucleoprotein particle (snRNP) > accessory protein activities
